Glycolysis in Halarcobacter anaerophilus

Class: Carbohydrate degradation. Proteins placed by automatic annotation (unreviewed entries).

Sub-pathway: D-glyceraldehyde 3-phosphate and glycerone phosphate from D-glucose
Step 2 of 4: glucose-6-phosphate isomerase (EC 5.3.1.9). Genes: pgi (CRV06_08005, A0A4Q0XYN3)
  alpha-D-glucose 6-phosphate = beta-D-fructose 6-phosphate [RHEA:11816]
Step 3 of 4: 6-phosphofructokinase (EC 2.7.1.11). Genes: CRV06_10955 (A0A4V1LPT0)
  beta-D-fructose 6-phosphate + ATP = beta-D-fructose 1,6-bisphosphate + ADP + H(+) [RHEA:16109]
Step 4 of 4: fructose-bisphosphate aldolase (EC 4.1.2.13). Genes: CRV06_09680 (A0A4Q0Y1B3)
  beta-D-fructose 1,6-bisphosphate = D-glyceraldehyde 3-phosphate + dihydroxyacetone phosphate [RHEA:14729]

Sub-pathway: D-glyceraldehyde 3-phosphate from glycerone phosphate
Step 1 of 1: triose-phosphate isomerase (EC 5.3.1.1). Genes: tpiA (CRV06_04500, A0A4Q0Y263)
  D-glyceraldehyde 3-phosphate = dihydroxyacetone phosphate [RHEA:18585]

Sub-pathway: pyruvate from D-glyceraldehyde 3-phosphate
Step 2 of 5: phosphoglycerate kinase (EC 2.7.2.3). Genes: pgk (CRV06_04495, A0A4Q0Y5U4)
  (2R)-3-phosphoglycerate + ATP = (2R)-3-phospho-glyceroyl phosphate + ADP [RHEA:14801]
Step 3 of 5: phosphoglycerate mutase (2,3-diphosphoglycerate-dependent) (EC 5.4.2.11); phosphoglycerate mutase (2,3-diphosphoglycerate-independent) (EC 5.4.2.12). Genes: gpmI (CRV06_08780, A0A4Q0Y0F5)
  (2R)-2-phosphoglycerate = (2R)-3-phosphoglycerate [RHEA:15901]
Step 4 of 5: phosphopyruvate hydratase (EC 4.2.1.11). Genes: eno (CRV06_10550, A0A4Q0XX91)
  (2R)-2-phosphoglycerate = phosphoenolpyruvate + H2O [RHEA:10164]
Step 5 of 5: pyruvate kinase (EC 2.7.1.40). Genes: pyk (CRV06_07525, A0A4Q0XZP6)
  pyruvate + ATP = phosphoenolpyruvate + ADP + H(+) [RHEA:18157]
